Iron-sulfur cluster biosynthesis in Gallaecimonas pentaromativorans

Class: Cofactor biosynthesis. Proteins placed by automatic annotation (unreviewed entries).

Member: cysteine desulfurase (EC 2.8.1.7). Genes: iscS (EDC28_103246, A0A3N1PJ79)
  (sulfur carrier)-H + L-cysteine = (sulfur carrier)-SH + L-alanine [RHEA:43892]
